Lipopolysaccharide biosynthesis in Zhouia amylolytica AD3

Class: Bacterial outer membrane biogenesis. Proteins placed by automatic annotation (unreviewed entries).

Member: 3-deoxy-8-phosphooctulonate synthase (EC 2.5.1.55). Genes: P278_09300 (W2UQC6)
  D-arabinose 5-phosphate + phosphoenolpyruvate + H2O = 3-deoxy-alpha-D-manno-2-octulosonate-8-phosphate + phosphate [RHEA:14053]
